# Gorai.003G021000 targets (part 3 of 5)

Organism: Gossypium raimondii
Source: PlantRegMap
Method: promoter scan with the factor's binding motif, no further support

Genes with the motif in their promoter, continued:
Gorai.006G260700, Gorai.006G260800, Gorai.006G260900, Gorai.006G261100, Gorai.006G261300, Gorai.006G263600, Gorai.006G264400, Gorai.006G265400, Gorai.006G265500, Gorai.006G265700, Gorai.006G266500, Gorai.006G266800, Gorai.006G266900, Gorai.006G267300, Gorai.006G268600, Gorai.006G268700, Gorai.006G269000, Gorai.006G269800, Gorai.006G270800, Gorai.006G271100, Gorai.006G271300, Gorai.006G272900, Gorai.006G274200, Gorai.006G275400, Gorai.007G000100,
Gorai.007G000300, Gorai.007G002500, Gorai.007G002700, Gorai.007G002800, Gorai.007G003200, Gorai.007G003800, Gorai.007G004100, Gorai.007G004600, Gorai.007G004800, Gorai.007G005100, Gorai.007G005300, Gorai.007G005900, Gorai.007G006000, Gorai.007G006100, Gorai.007G006500, Gorai.007G006800, Gorai.007G007700, Gorai.007G008000, Gorai.007G008200, Gorai.007G009200, Gorai.007G009700, Gorai.007G010200, Gorai.007G010900, Gorai.007G011400, Gorai.007G011700,
Gorai.007G011800, Gorai.007G012600, Gorai.007G013000, Gorai.007G013100, Gorai.007G013300, Gorai.007G014600, Gorai.007G015100, Gorai.007G015400, Gorai.007G015600, Gorai.007G016200, Gorai.007G016600, Gorai.007G017300, Gorai.007G017400, Gorai.007G017600, Gorai.007G017900, Gorai.007G018800, Gorai.007G019200, Gorai.007G019300, Gorai.007G019400, Gorai.007G020900, Gorai.007G021700, Gorai.007G021800, Gorai.007G022200, Gorai.007G022400, Gorai.007G023100,
Gorai.007G023500, Gorai.007G023600, Gorai.007G023700, Gorai.007G024600, Gorai.007G025100, Gorai.007G025200, Gorai.007G026500, Gorai.007G028200, Gorai.007G028700, Gorai.007G028900, Gorai.007G029400, Gorai.007G029600, Gorai.007G031100, Gorai.007G032600, Gorai.007G033200, Gorai.007G033300, Gorai.007G034200, Gorai.007G034400, Gorai.007G034600, Gorai.007G035000, Gorai.007G035200, Gorai.007G037300, Gorai.007G037400, Gorai.007G038100, Gorai.007G038800,
Gorai.007G039000, Gorai.007G039300, Gorai.007G040000, Gorai.007G040100, Gorai.007G041000, Gorai.007G041300, Gorai.007G042400, Gorai.007G043700, Gorai.007G043900, Gorai.007G044600, Gorai.007G045700, Gorai.007G045800, Gorai.007G046300, Gorai.007G046500, Gorai.007G047100, Gorai.007G047300, Gorai.007G048000, Gorai.007G048600, Gorai.007G048700, Gorai.007G048900, Gorai.007G049700, Gorai.007G049900, Gorai.007G050000, Gorai.007G051600, Gorai.007G052300,
Gorai.007G052600, Gorai.007G053300, Gorai.007G053900, Gorai.007G054600, Gorai.007G054700, Gorai.007G055100, Gorai.007G055700, Gorai.007G056700, Gorai.007G057600, Gorai.007G057700, Gorai.007G058400, Gorai.007G058800, Gorai.007G059600, Gorai.007G059900, Gorai.007G060200, Gorai.007G060500, Gorai.007G061300, Gorai.007G061400, Gorai.007G062400, Gorai.007G062600, Gorai.007G062800, Gorai.007G063300, Gorai.007G064500, Gorai.007G064600, Gorai.007G065200,
Gorai.007G065500, Gorai.007G065800, Gorai.007G066000, Gorai.007G066100, Gorai.007G066800, Gorai.007G067000, Gorai.007G067400, Gorai.007G067800, Gorai.007G068100, Gorai.007G069000, Gorai.007G069200, Gorai.007G069400, Gorai.007G069800, Gorai.007G071000, Gorai.007G071300, Gorai.007G071600, Gorai.007G072400, Gorai.007G072600, Gorai.007G072800, Gorai.007G072900, Gorai.007G073000, Gorai.007G073100, Gorai.007G073300, Gorai.007G075300, Gorai.007G075400,
Gorai.007G075700, Gorai.007G076200, Gorai.007G076400, Gorai.007G077200, Gorai.007G078500, Gorai.007G078700, Gorai.007G079200, Gorai.007G079800, Gorai.007G081100, Gorai.007G081200, Gorai.007G081500, Gorai.007G082000, Gorai.007G082600, Gorai.007G082700, Gorai.007G082900, Gorai.007G083000, Gorai.007G083300, Gorai.007G083800, Gorai.007G084500, Gorai.007G084600, Gorai.007G085000, Gorai.007G085700, Gorai.007G085900, Gorai.007G086200, Gorai.007G086400,
Gorai.007G086500, Gorai.007G087100, Gorai.007G087600, Gorai.007G087800, Gorai.007G088600, Gorai.007G088800, Gorai.007G089200, Gorai.007G089300, Gorai.007G089400, Gorai.007G089800, Gorai.007G089900, Gorai.007G090000, Gorai.007G090800, Gorai.007G091500, Gorai.007G091600, Gorai.007G091800, Gorai.007G091900, Gorai.007G092100, Gorai.007G092900, Gorai.007G093100, Gorai.007G093800, Gorai.007G094100, Gorai.007G094200, Gorai.007G094800, Gorai.007G095300,
Gorai.007G095400, Gorai.007G095500, Gorai.007G096000, Gorai.007G096100, Gorai.007G097100, Gorai.007G097700, Gorai.007G098200, Gorai.007G098400, Gorai.007G098900, Gorai.007G099200, Gorai.007G100300, Gorai.007G100600, Gorai.007G101500, Gorai.007G101700, Gorai.007G102400, Gorai.007G103300, Gorai.007G103700, Gorai.007G103900, Gorai.007G104200, Gorai.007G104600, Gorai.007G104900, Gorai.007G105200, Gorai.007G105500, Gorai.007G105800, Gorai.007G106600,
Gorai.007G106700, Gorai.007G106800, Gorai.007G107500, Gorai.007G107900, Gorai.007G108100, Gorai.007G108600, Gorai.007G108800, Gorai.007G108900, Gorai.007G109300, Gorai.007G109700, Gorai.007G109900, Gorai.007G110100, Gorai.007G110600, Gorai.007G110700, Gorai.007G111100, Gorai.007G111200, Gorai.007G111400, Gorai.007G111600, Gorai.007G111800, Gorai.007G112500, Gorai.007G112700, Gorai.007G113100, Gorai.007G113700, Gorai.007G114200, Gorai.007G114300,
Gorai.007G115300, Gorai.007G116000, Gorai.007G116200, Gorai.007G116500, Gorai.007G116700, Gorai.007G117300, Gorai.007G117700, Gorai.007G118000, Gorai.007G118400, Gorai.007G118500, Gorai.007G119400, Gorai.007G119800, Gorai.007G119900, Gorai.007G120000, Gorai.007G120100, Gorai.007G120800, Gorai.007G122500, Gorai.007G122800, Gorai.007G123600, Gorai.007G124100, Gorai.007G124200, Gorai.007G124400, Gorai.007G124500, Gorai.007G124900, Gorai.007G125100,
Gorai.007G125700, Gorai.007G126000, Gorai.007G126500, Gorai.007G127200, Gorai.007G127800, Gorai.007G128800, Gorai.007G129400, Gorai.007G129600, Gorai.007G130500, Gorai.007G131300, Gorai.007G131600, Gorai.007G131900, Gorai.007G132700, Gorai.007G133000, Gorai.007G133900, Gorai.007G135000, Gorai.007G136700, Gorai.007G136800, Gorai.007G137400, Gorai.007G137500, Gorai.007G137700, Gorai.007G137800, Gorai.007G138400, Gorai.007G139000, Gorai.007G139200,
Gorai.007G139600, Gorai.007G139800, Gorai.007G140300, Gorai.007G140500, Gorai.007G141200, Gorai.007G141500, Gorai.007G141800, Gorai.007G142800, Gorai.007G143200, Gorai.007G143600, Gorai.007G144100, Gorai.007G144800, Gorai.007G144900, Gorai.007G145900, Gorai.007G146600, Gorai.007G146800, Gorai.007G147400, Gorai.007G147700, Gorai.007G147800, Gorai.007G148600, Gorai.007G149200, Gorai.007G149600, Gorai.007G150300, Gorai.007G150500, Gorai.007G150700,
Gorai.007G150900, Gorai.007G151000, Gorai.007G151100, Gorai.007G151800, Gorai.007G153200, Gorai.007G153600, Gorai.007G154300, Gorai.007G155300, Gorai.007G155500, Gorai.007G156300, Gorai.007G157100, Gorai.007G157300, Gorai.007G159000, Gorai.007G159300, Gorai.007G159600, Gorai.007G161000, Gorai.007G161900, Gorai.007G162100, Gorai.007G162200, Gorai.007G163500, Gorai.007G164200, Gorai.007G164600, Gorai.007G165000, Gorai.007G165200, Gorai.007G165500,
Gorai.007G166200, Gorai.007G166300, Gorai.007G166900, Gorai.007G167300, Gorai.007G167900, Gorai.007G168000, Gorai.007G168300, Gorai.007G168800, Gorai.007G169100, Gorai.007G169200, Gorai.007G169300, Gorai.007G170500, Gorai.007G170600, Gorai.007G171100, Gorai.007G171500, Gorai.007G171600, Gorai.007G172200, Gorai.007G173600, Gorai.007G173700, Gorai.007G174000, Gorai.007G174400, Gorai.007G174800, Gorai.007G177300, Gorai.007G178000, Gorai.007G178700,
Gorai.007G179000, Gorai.007G179100, Gorai.007G179800, Gorai.007G180200, Gorai.007G180300, Gorai.007G181800, Gorai.007G182000, Gorai.007G182900, Gorai.007G183400, Gorai.007G183800, Gorai.007G185700, Gorai.007G185800, Gorai.007G187000, Gorai.007G187200, Gorai.007G187500, Gorai.007G188000, Gorai.007G188200, Gorai.007G188400, Gorai.007G188500, Gorai.007G188800, Gorai.007G189000, Gorai.007G189200, Gorai.007G189500, Gorai.007G190000, Gorai.007G190200,
Gorai.007G190600, Gorai.007G190700, Gorai.007G191000, Gorai.007G191300, Gorai.007G191500, Gorai.007G192200, Gorai.007G192400, Gorai.007G192600, Gorai.007G193000, Gorai.007G195100, Gorai.007G195200, Gorai.007G195700, Gorai.007G196400, Gorai.007G196600, Gorai.007G196700, Gorai.007G196800, Gorai.007G196900, Gorai.007G197900, Gorai.007G198600, Gorai.007G199100, Gorai.007G200600, Gorai.007G201100, Gorai.007G201800, Gorai.007G202100, Gorai.007G202200,
Gorai.007G202500, Gorai.007G203200, Gorai.007G204400, Gorai.007G204900, Gorai.007G205100, Gorai.007G205700, Gorai.007G206900, Gorai.007G207700, Gorai.007G207900, Gorai.007G208100, Gorai.007G208600, Gorai.007G208700, Gorai.007G208900, Gorai.007G209000, Gorai.007G209300, Gorai.007G209700, Gorai.007G209800, Gorai.007G210400, Gorai.007G210600, Gorai.007G211100, Gorai.007G212200, Gorai.007G212400, Gorai.007G213100, Gorai.007G213200, Gorai.007G213300,
Gorai.007G213600, Gorai.007G213800, Gorai.007G213900, Gorai.007G214100, Gorai.007G214800, Gorai.007G215500, Gorai.007G215800, Gorai.007G215900, Gorai.007G216100, Gorai.007G216300, Gorai.007G216600, Gorai.007G217200, Gorai.007G217400, Gorai.007G217700, Gorai.007G219100, Gorai.007G219600, Gorai.007G220400, Gorai.007G220500, Gorai.007G220900, Gorai.007G221000, Gorai.007G221500, Gorai.007G221900, Gorai.007G222500, Gorai.007G222600, Gorai.007G223500,
Gorai.007G224600, Gorai.007G225300, Gorai.007G225500, Gorai.007G226100, Gorai.007G226500, Gorai.007G226700, Gorai.007G226800, Gorai.007G227400, Gorai.007G228000, Gorai.007G228100, Gorai.007G229000, Gorai.007G229600, Gorai.007G230100, Gorai.007G230300, Gorai.007G231500, Gorai.007G231900, Gorai.007G232100, Gorai.007G232900, Gorai.007G233600, Gorai.007G233900, Gorai.007G234200, Gorai.007G235000, Gorai.007G235500, Gorai.007G235900, Gorai.007G237200,
Gorai.007G238000, Gorai.007G238100, Gorai.007G240000, Gorai.007G240800, Gorai.007G240900, Gorai.007G241500, Gorai.007G242400, Gorai.007G242600, Gorai.007G243300, Gorai.007G244100, Gorai.007G244200, Gorai.007G244400, Gorai.007G245300, Gorai.007G245700, Gorai.007G245800, Gorai.007G246200, Gorai.007G246700, Gorai.007G246900, Gorai.007G247800, Gorai.007G248600, Gorai.007G248700, Gorai.007G248800, Gorai.007G250600, Gorai.007G250700, Gorai.007G250900,
Gorai.007G251600, Gorai.007G253500, Gorai.007G253600, Gorai.007G254200, Gorai.007G254400, Gorai.007G255300, Gorai.007G256300, Gorai.007G256600, Gorai.007G256700, Gorai.007G257200, Gorai.007G257900, Gorai.007G258300, Gorai.007G258400, Gorai.007G259400, Gorai.007G259800, Gorai.007G259900, Gorai.007G260300, Gorai.007G260400, Gorai.007G261000, Gorai.007G261100, Gorai.007G261300, Gorai.007G261600, Gorai.007G262000, Gorai.007G262600, Gorai.007G263600,
Gorai.007G265100, Gorai.007G265200, Gorai.007G265300, Gorai.007G265800, Gorai.007G267600, Gorai.007G267700, Gorai.007G267900, Gorai.007G268300, Gorai.007G268500, Gorai.007G268700, Gorai.007G268800, Gorai.007G269600, Gorai.007G269700, Gorai.007G270300, Gorai.007G270600, Gorai.007G271800, Gorai.007G273000, Gorai.007G273300, Gorai.007G274600, Gorai.007G274700, Gorai.007G275100, Gorai.007G275800, Gorai.007G275900, Gorai.007G276600, Gorai.007G277600,
Gorai.007G278300, Gorai.007G278500, Gorai.007G278900, Gorai.007G279800, Gorai.007G279900, Gorai.007G280100, Gorai.007G282300, Gorai.007G282500, Gorai.007G282800, Gorai.007G282900, Gorai.007G283500, Gorai.007G284000, Gorai.007G284100, Gorai.007G285100, Gorai.007G285800, Gorai.007G286200, Gorai.007G287100, Gorai.007G288400, Gorai.007G288700, Gorai.007G289000, Gorai.007G289100, Gorai.007G290300, Gorai.007G290600, Gorai.007G290800, Gorai.007G290900,
Gorai.007G291000, Gorai.007G291100, Gorai.007G291500, Gorai.007G291800, Gorai.007G291900, Gorai.007G292800, Gorai.007G293000, Gorai.007G293600, Gorai.007G293800, Gorai.007G293900, Gorai.007G294400, Gorai.007G294800, Gorai.007G294900, Gorai.007G296000, Gorai.007G296200, Gorai.007G296700, Gorai.007G297100, Gorai.007G299200, Gorai.007G300000, Gorai.007G300400, Gorai.007G301400, Gorai.007G301500, Gorai.007G302100, Gorai.007G302400, Gorai.007G302800,
Gorai.007G303100, Gorai.007G303600, Gorai.007G304500, Gorai.007G305200, Gorai.007G305500, Gorai.007G306100, Gorai.007G306200, Gorai.007G306500, Gorai.007G306900, Gorai.007G307300, Gorai.007G308600, Gorai.007G308700, Gorai.007G309000, Gorai.007G310500, Gorai.007G310900, Gorai.007G311000, Gorai.007G311700, Gorai.007G312000, Gorai.007G313000, Gorai.007G313900, Gorai.007G314300, Gorai.007G314900, Gorai.007G315300, Gorai.007G316100, Gorai.007G316600,
Gorai.007G316700, Gorai.007G318800, Gorai.007G319300, Gorai.007G319400, Gorai.007G319500, Gorai.007G319800, Gorai.007G320000, Gorai.007G321800, Gorai.007G322900, Gorai.007G324800, Gorai.007G326000, Gorai.007G326300, Gorai.007G327300, Gorai.007G327500, Gorai.007G328400, Gorai.007G329300, Gorai.007G329400, Gorai.007G329700, Gorai.007G330000, Gorai.007G330100, Gorai.007G330900, Gorai.007G331000, Gorai.007G331200, Gorai.007G331300, Gorai.007G331400,
Gorai.007G332300, Gorai.007G333400, Gorai.007G334200, Gorai.007G334800, Gorai.007G334900, Gorai.007G335000, Gorai.007G335800, Gorai.007G336000, Gorai.007G336100, Gorai.007G336200, Gorai.007G336400, Gorai.007G336500, Gorai.007G336600, Gorai.007G336800, Gorai.007G337100, Gorai.007G337200, Gorai.007G337300, Gorai.007G337400, Gorai.007G337500, Gorai.007G338100, Gorai.007G338300, Gorai.007G338700, Gorai.007G338800, Gorai.007G339000, Gorai.007G339100,
Gorai.007G339200, Gorai.007G339500, Gorai.007G339600, Gorai.007G340300, Gorai.007G340400, Gorai.007G340900, Gorai.007G341700, Gorai.007G342100, Gorai.007G343300, Gorai.007G344700, Gorai.007G345100, Gorai.007G346100, Gorai.007G346400, Gorai.007G347600, Gorai.007G349200, Gorai.007G349400, Gorai.007G349700, Gorai.007G350300, Gorai.007G350800, Gorai.007G351600, Gorai.007G351900, Gorai.007G352000, Gorai.007G352200, Gorai.007G352600, Gorai.007G352900,
Gorai.007G354400, Gorai.007G355500, Gorai.007G356100, Gorai.007G356300, Gorai.007G356900, Gorai.007G357200, Gorai.007G357300, Gorai.007G357500, Gorai.007G357800, Gorai.007G358200, Gorai.007G359600, Gorai.007G360200, Gorai.007G360500, Gorai.007G360600, Gorai.007G361000, Gorai.007G361100, Gorai.007G361200, Gorai.007G361300, Gorai.007G361400, Gorai.007G362000, Gorai.007G363100, Gorai.007G363300, Gorai.007G364300, Gorai.007G364800, Gorai.007G365900,
Gorai.007G366100, Gorai.007G366200, Gorai.007G366500, Gorai.007G366700, Gorai.007G366900, Gorai.007G367600, Gorai.007G367900, Gorai.007G371700, Gorai.007G372200, Gorai.007G372500, Gorai.007G373400, Gorai.007G373800, Gorai.007G374500, Gorai.007G375600, Gorai.007G376400, Gorai.007G376600, Gorai.007G377800, Gorai.007G377900, Gorai.007G378100, Gorai.007G378200, Gorai.007G379100, Gorai.007G379200, Gorai.007G380100, Gorai.008G000900, Gorai.008G001500,
Gorai.008G001900, Gorai.008G002100, Gorai.008G002300, Gorai.008G002500, Gorai.008G002700, Gorai.008G002900, Gorai.008G003000, Gorai.008G003200, Gorai.008G004400, Gorai.008G004500, Gorai.008G005100, Gorai.008G005700, Gorai.008G005900, Gorai.008G006100, Gorai.008G006200, Gorai.008G006300, Gorai.008G006600, Gorai.008G006700, Gorai.008G007100, Gorai.008G007800, Gorai.008G008100, Gorai.008G008300, Gorai.008G008400, Gorai.008G009200, Gorai.008G009500,
Gorai.008G009600, Gorai.008G009800, Gorai.008G009900, Gorai.008G010100, Gorai.008G010200, Gorai.008G010800, Gorai.008G011100, Gorai.008G012000, Gorai.008G012200, Gorai.008G012500, Gorai.008G012600, Gorai.008G012700, Gorai.008G013300, Gorai.008G013700, Gorai.008G013800, Gorai.008G014500, Gorai.008G014700, Gorai.008G015200, Gorai.008G015400, Gorai.008G016100, Gorai.008G016400, Gorai.008G016700, Gorai.008G018000, Gorai.008G018100, Gorai.008G019400,
Gorai.008G020800, Gorai.008G021300, Gorai.008G021500, Gorai.008G022900, Gorai.008G023200, Gorai.008G023700, Gorai.008G023800, Gorai.008G023900, Gorai.008G024100, Gorai.008G026200, Gorai.008G026700, Gorai.008G028100, Gorai.008G028600, Gorai.008G028800, Gorai.008G028900, Gorai.008G030300, Gorai.008G030800, Gorai.008G031100, Gorai.008G031300, Gorai.008G032100, Gorai.008G032300, Gorai.008G032600, Gorai.008G032800, Gorai.008G032900, Gorai.008G033600,
Gorai.008G034400, Gorai.008G034700, Gorai.008G035300, Gorai.008G035700, Gorai.008G035900, Gorai.008G036000, Gorai.008G036300, Gorai.008G036800, Gorai.008G037400, Gorai.008G037900, Gorai.008G038200, Gorai.008G040300, Gorai.008G040400, Gorai.008G040700, Gorai.008G041000, Gorai.008G041400, Gorai.008G042000, Gorai.008G042100, Gorai.008G042200, Gorai.008G042900, Gorai.008G043300, Gorai.008G043800, Gorai.008G044300, Gorai.008G045200, Gorai.008G045500,
Gorai.008G046000, Gorai.008G046100, Gorai.008G047200, Gorai.008G047500, Gorai.008G049300, Gorai.008G049500, Gorai.008G049800, Gorai.008G050200, Gorai.008G050400, Gorai.008G050900, Gorai.008G051100, Gorai.008G051400, Gorai.008G051900, Gorai.008G052000, Gorai.008G052100, Gorai.008G052200, Gorai.008G052400, Gorai.008G052600, Gorai.008G052700, Gorai.008G053100, Gorai.008G053300, Gorai.008G054100, Gorai.008G054400, Gorai.008G054700, Gorai.008G055000,
Gorai.008G055300, Gorai.008G055600, Gorai.008G055800, Gorai.008G056800, Gorai.008G057500, Gorai.008G057600, Gorai.008G057800, Gorai.008G057900, Gorai.008G058700, Gorai.008G059000, Gorai.008G059200, Gorai.008G059500, Gorai.008G059800, Gorai.008G060000, Gorai.008G060400, Gorai.008G060500, Gorai.008G061500, Gorai.008G061900, Gorai.008G062100, Gorai.008G062400, Gorai.008G062500, Gorai.008G062600, Gorai.008G062700, Gorai.008G062800, Gorai.008G063100,
Gorai.008G063200, Gorai.008G063600, Gorai.008G063800, Gorai.008G064100, Gorai.008G064900, Gorai.008G066200, Gorai.008G067300, Gorai.008G067400, Gorai.008G067600, Gorai.008G067700, Gorai.008G067900, Gorai.008G068100, Gorai.008G068400, Gorai.008G068900, Gorai.008G069100, Gorai.008G069200, Gorai.008G069600, Gorai.008G070400, Gorai.008G070600, Gorai.008G072400, Gorai.008G073200, Gorai.008G073300, Gorai.008G073700, Gorai.008G074900, Gorai.008G075200,
Gorai.008G075400, Gorai.008G075700, Gorai.008G076900, Gorai.008G077000, Gorai.008G077300, Gorai.008G078100, Gorai.008G078300, Gorai.008G078600, Gorai.008G078700, Gorai.008G078800, Gorai.008G079200, Gorai.008G079800, Gorai.008G079900, Gorai.008G082400, Gorai.008G082600, Gorai.008G083500, Gorai.008G084300, Gorai.008G084500, Gorai.008G084900, Gorai.008G085200, Gorai.008G085600, Gorai.008G086600, Gorai.008G086700, Gorai.008G087600, Gorai.008G087800,
Gorai.008G087900, Gorai.008G089900, Gorai.008G090000, Gorai.008G090700, Gorai.008G090800, Gorai.008G091100, Gorai.008G091200, Gorai.008G091600, Gorai.008G091800, Gorai.008G092800, Gorai.008G092900, Gorai.008G093100, Gorai.008G093200, Gorai.008G093700, Gorai.008G094100, Gorai.008G094200, Gorai.008G094600, Gorai.008G094800, Gorai.008G095100, Gorai.008G095700, Gorai.008G096200, Gorai.008G096600, Gorai.008G096900, Gorai.008G097000, Gorai.008G097400,
Gorai.008G098200, Gorai.008G100500, Gorai.008G101100, Gorai.008G101200, Gorai.008G102100, Gorai.008G103000, Gorai.008G103200, Gorai.008G103300, Gorai.008G103400, Gorai.008G103800, Gorai.008G104100, Gorai.008G104300, Gorai.008G104800, Gorai.008G105000, Gorai.008G105600, Gorai.008G106000, Gorai.008G106100, Gorai.008G106200, Gorai.008G107900, Gorai.008G108700, Gorai.008G109000, Gorai.008G109100, Gorai.008G109600, Gorai.008G109700, Gorai.008G110700,
Gorai.008G111300, Gorai.008G112100, Gorai.008G112400, Gorai.008G113200, Gorai.008G113300, Gorai.008G113400, Gorai.008G114800, Gorai.008G114900, Gorai.008G115200, Gorai.008G115600, Gorai.008G117200, Gorai.008G117400, Gorai.008G118000, Gorai.008G118800, Gorai.008G119000, Gorai.008G119100, Gorai.008G119500, Gorai.008G119600, Gorai.008G120600, Gorai.008G120700, Gorai.008G121000, Gorai.008G121100, Gorai.008G121600, Gorai.008G122100, Gorai.008G123600,
Gorai.008G125200, Gorai.008G126300, Gorai.008G126800, Gorai.008G128600, Gorai.008G128800, Gorai.008G128900, Gorai.008G129200, Gorai.008G129300, Gorai.008G131100, Gorai.008G131200, Gorai.008G131300, Gorai.008G131800, Gorai.008G132000, Gorai.008G132200, Gorai.008G132300, Gorai.008G132400, Gorai.008G132500, Gorai.008G133000, Gorai.008G134200, Gorai.008G134500, Gorai.008G134900, Gorai.008G135900, Gorai.008G137800, Gorai.008G138500, Gorai.008G138700,
Gorai.008G139100, Gorai.008G139800, Gorai.008G140100, Gorai.008G140700, Gorai.008G141800, Gorai.008G142900, Gorai.008G143100, Gorai.008G143700, Gorai.008G144300, Gorai.008G145300, Gorai.008G146000, Gorai.008G147800, Gorai.008G148900, Gorai.008G149300, Gorai.008G149400, Gorai.008G149500, Gorai.008G150000, Gorai.008G150600, Gorai.008G150700, Gorai.008G151600, Gorai.008G151900, Gorai.008G153300, Gorai.008G154000, Gorai.008G154600, Gorai.008G154700,
Gorai.008G155100, Gorai.008G155500, Gorai.008G155800, Gorai.008G156100, Gorai.008G157400, Gorai.008G158000, Gorai.008G158100, Gorai.008G158300, Gorai.008G158400, Gorai.008G158600, Gorai.008G159700, Gorai.008G160100, Gorai.008G161000, Gorai.008G161200, Gorai.008G161600, Gorai.008G162600, Gorai.008G163700, Gorai.008G164600, Gorai.008G165100, Gorai.008G166000, Gorai.008G166700, Gorai.008G167200, Gorai.008G167300, Gorai.008G167800, Gorai.008G167900,
Gorai.008G169000, Gorai.008G169700, Gorai.008G169800, Gorai.008G170200, Gorai.008G170600, Gorai.008G171100, Gorai.008G171600, Gorai.008G172800, Gorai.008G173000, Gorai.008G173300, Gorai.008G174300, Gorai.008G174400, Gorai.008G175100, Gorai.008G175400, Gorai.008G175500, Gorai.008G175600, Gorai.008G176000, Gorai.008G176100, Gorai.008G176800, Gorai.008G177100, Gorai.008G177800, Gorai.008G178400, Gorai.008G178500, Gorai.008G178800, Gorai.008G179100,
Gorai.008G179600, Gorai.008G180600, Gorai.008G181800, Gorai.008G181900, Gorai.008G182000, Gorai.008G183000, Gorai.008G183400, Gorai.008G184100, Gorai.008G185100, Gorai.008G185500, Gorai.008G185600, Gorai.008G185900, Gorai.008G186000, Gorai.008G186200, Gorai.008G186700, Gorai.008G186800, Gorai.008G187000, Gorai.008G187900, Gorai.008G188500, Gorai.008G188600, Gorai.008G188700, Gorai.008G189200, Gorai.008G190400, Gorai.008G190900, Gorai.008G191200,
Gorai.008G191500, Gorai.008G192300, Gorai.008G192800, Gorai.008G192900, Gorai.008G194200, Gorai.008G194500, Gorai.008G195200, Gorai.008G195600, Gorai.008G195800, Gorai.008G196200, Gorai.008G196300, Gorai.008G197400, Gorai.008G198400, Gorai.008G199700, Gorai.008G200100, Gorai.008G200200, Gorai.008G200800, Gorai.008G200900, Gorai.008G201200, Gorai.008G201900, Gorai.008G202200, Gorai.008G203800, Gorai.008G204700, Gorai.008G205400, Gorai.008G205600,
Gorai.008G205900, Gorai.008G207700, Gorai.008G208100, Gorai.008G209200, Gorai.008G210000, Gorai.008G211100, Gorai.008G211600, Gorai.008G212100, Gorai.008G212500, Gorai.008G212800, Gorai.008G212900, Gorai.008G213600, Gorai.008G214300, Gorai.008G214800, Gorai.008G215400, Gorai.008G215700, Gorai.008G215800, Gorai.008G216200, Gorai.008G216500, Gorai.008G216700, Gorai.008G218900, Gorai.008G220000, Gorai.008G221300, Gorai.008G221800, Gorai.008G222500,
Gorai.008G222900, Gorai.008G223200, Gorai.008G223800, Gorai.008G224000, Gorai.008G224200, Gorai.008G224300, Gorai.008G224400, Gorai.008G224800, Gorai.008G225000, Gorai.008G225100, Gorai.008G225200, Gorai.008G225500, Gorai.008G225600, Gorai.008G225800, Gorai.008G225900, Gorai.008G226200, Gorai.008G226400, Gorai.008G226500, Gorai.008G226800, Gorai.008G227100, Gorai.008G227800, Gorai.008G228200, Gorai.008G228600, Gorai.008G229400, Gorai.008G229600,
Gorai.008G229700, Gorai.008G231500, Gorai.008G231600, Gorai.008G231800, Gorai.008G232000, Gorai.008G232100, Gorai.008G232600, Gorai.008G232800, Gorai.008G233100, Gorai.008G233700, Gorai.008G234100, Gorai.008G234700, Gorai.008G235400, Gorai.008G235600, Gorai.008G235700, Gorai.008G235800, Gorai.008G237100, Gorai.008G237300, Gorai.008G237800, Gorai.008G238200, Gorai.008G238300, Gorai.008G238600, Gorai.008G240100, Gorai.008G241000, Gorai.008G241700,
Gorai.008G242300, Gorai.008G242400, Gorai.008G242900, Gorai.008G243200, Gorai.008G243500, Gorai.008G243900, Gorai.008G244300, Gorai.008G245000, Gorai.008G245500, Gorai.008G246100, Gorai.008G246700, Gorai.008G247600, Gorai.008G248200, Gorai.008G248400, Gorai.008G249800, Gorai.008G250500, Gorai.008G250800, Gorai.008G251700, Gorai.008G251900, Gorai.008G252200, Gorai.008G252400, Gorai.008G252600, Gorai.008G253300, Gorai.008G253700, Gorai.008G253800,
Gorai.008G254000, Gorai.008G254500, Gorai.008G254700, Gorai.008G254900, Gorai.008G255000, Gorai.008G255300, Gorai.008G257300, Gorai.008G258000, Gorai.008G259300, Gorai.008G259400, Gorai.008G260100, Gorai.008G260200, Gorai.008G260300, Gorai.008G261000, Gorai.008G261100, Gorai.008G261400, Gorai.008G261500, Gorai.008G261900, Gorai.008G262400, Gorai.008G262800, Gorai.008G263000, Gorai.008G264000, Gorai.008G265100, Gorai.008G265200, Gorai.008G265800,
Gorai.008G266500, Gorai.008G266600, Gorai.008G267800, Gorai.008G267900, Gorai.008G268000, Gorai.008G268400, Gorai.008G268500, Gorai.008G269100, Gorai.008G269200, Gorai.008G269500, Gorai.008G269600, Gorai.008G270100, Gorai.008G270400, Gorai.008G271000, Gorai.008G271300, Gorai.008G272600, Gorai.008G272700, Gorai.008G273700, Gorai.008G274500, Gorai.008G275100, Gorai.008G275500, Gorai.008G275800, Gorai.008G276000, Gorai.008G276600, Gorai.008G277000,
Gorai.008G277100, Gorai.008G277900, Gorai.008G278700, Gorai.008G279000, Gorai.008G279300, Gorai.008G279500, Gorai.008G280200, Gorai.008G280600, Gorai.008G280800, Gorai.008G281200, Gorai.008G281300, Gorai.008G281800, Gorai.008G283800, Gorai.008G284800, Gorai.008G284900, Gorai.008G285000, Gorai.008G285600, Gorai.008G286400, Gorai.008G287100, Gorai.008G287400, Gorai.008G287500, Gorai.008G287700, Gorai.008G288400, Gorai.008G290200, Gorai.008G290400,
Gorai.008G292800, Gorai.008G293100, Gorai.008G293600, Gorai.008G294000, Gorai.008G294300, Gorai.008G294600, Gorai.008G294800, Gorai.008G294900, Gorai.008G295400, Gorai.008G295600, Gorai.008G296900, Gorai.008G297000, Gorai.008G297200, Gorai.008G298200, Gorai.008G298400, Gorai.008G298600, Gorai.009G000200, Gorai.009G000500, Gorai.009G001100, Gorai.009G001400, Gorai.009G001700, Gorai.009G002400, Gorai.009G002700, Gorai.009G002900, Gorai.009G003100,
Gorai.009G004500, Gorai.009G005200, Gorai.009G006000, Gorai.009G006600, Gorai.009G007400, Gorai.009G007700, Gorai.009G008700, Gorai.009G009200, Gorai.009G009800, Gorai.009G010600, Gorai.009G011000, Gorai.009G011400, Gorai.009G012600, Gorai.009G013000, Gorai.009G013100, Gorai.009G013300, Gorai.009G013400, Gorai.009G014700, Gorai.009G014900, Gorai.009G015300, Gorai.009G016200, Gorai.009G016700, Gorai.009G016800, Gorai.009G017000, Gorai.009G017800
